Lipopolysaccharide Biosynthesis / Recycling in Anditalea andensis LY1
Subsystem of EMBL GEMs Anditalea andensis LY1, a genome-scale metabolic model of Anditalea andensis LY1. It holds 15 reactions and 16 genes.
The model file names no subsystems; reactions are grouped by the subsystem or pathway that their identifiers have in BiGG, VMH, KEGG or MetaCyc, so a group may be only a fragment of its pathway.

- D-Arabinose 5-phosphate + H2O + Phosphoenolpyruvate → 3-Deoxy-D-manno-octulosonate 8-phosphate + Phosphate in the cytosol. 3-deoxy -D-manno-octulosonic -acid 8-phosphate synthase (EC 2.5.1.55), encoded by WP_035071195.1.
- H2O + 3-Deoxy-D-manno-octulosonate 8-phosphate → 3-Deoxy-D-manno-2-octulosonate + Phosphate in the cytosol. 3-deoxy-manno-octulosonate-8-phosphatase (EC 3.1.3.45), encoded by WP_035071199.1.
- CTP + 3-Deoxy-D-manno-2-octulosonate → CMP-3-deoxy-D-manno-octulosonate + Diphosphate in the cytosol. 3-deoxy-manno-octulosonate cytidylyltransferase (EC 2.7.7.38), encoded by WP_035073048.1.
- CMP-3-deoxy-D-manno-octulosonate + 2,3,2'3'-Tetrakis(beta-hydroxymyristoyl)-D-glucosaminyl-1,6-beta-D-glucosamine 1,4'-bisphosphate → CMP + H+ + KDO-lipid IV(A) in the cytosol. 3-deoxy-D-manno-octulosonic acid transferase (EC 2.4.99.12), encoded by WP_035074121.1.
- CMP-3-deoxy-D-manno-octulosonate + KDO-lipid IV(A) → CMP + H+ + KDO(2)-lipid IV(A) in the cytosol. 3-deoxy-D-manno-octulosonic acid transferase (EC 2.4.99.13), encoded by WP_035074121.1.
- Dodecanoyl-ACP (n-C12:0ACP) + KDO(2)-lipid IV(A) → Acyl carrier protein + KDO(2)-lipid IV(A) with laurate in the cytosol. Endotoxin Synthesis (lauroyl transferase) (EC 2.3.1.241), encoded by WP_035071596.1.
- (R)-3-Hydroxytetradecanoyl-[acyl-carrier protein] + UDP-N-acetyl-D-glucosamine ⇌ Acyl carrier protein + UDP-3-O-(3-hydroxytetradecanoyl)-N-acetylglucosamine in the cytosol. UDP-N-acetylglucosamine acyltransferase (EC 2.3.1.129), encoded by WP_035070877.1 or (WP_010855324.1 and WP_035070877.1).
- H2O + UDP-3-O-(3-hydroxytetradecanoyl)-N-acetylglucosamine → Acetate + UDP-3-O-(3-hydroxytetradecanoyl)-D-glucosamine in the cytosol. UDP-3-O-acetylglucosamine deacetylase (EC 3.5.1.108), encoded by WP_035070875.1.
- (R)-3-Hydroxytetradecanoyl-[acyl-carrier protein] + UDP-3-O-(3-hydroxytetradecanoyl)-D-glucosamine → Acyl carrier protein + H+ + UDP-2,3-bis(3-hydroxytetradecanoyl)glucosamine in the cytosol. UDP-3-O-(3-hydroxymyristoyl)glucosamine acyltransferase (EC 2.3.1.191), encoded by WP_035070874.1.
- 2,3-Bis(3-hydroxytetradecanoyl)-beta-D-glucosaminyl 1-phosphate + UDP-2,3-bis(3-hydroxytetradecanoyl)glucosamine → H+ + Lipid A Disaccharide + UDP in the cytosol. Lipid A disaccaride synthase (EC 2.4.1.182), encoded by WP_035072545.1.
- ATP + Lipid A Disaccharide → ADP + H+ + 2,3,2'3'-Tetrakis(beta-hydroxymyristoyl)-D-glucosaminyl-1,6-beta-D-glucosamine 1,4'-bisphosphate in the cytosol. Tetraacyldisaccharide 4'kinase (EC 2.7.1.130), encoded by WP_035070443.1.
- H2O + UDP-2,3-bis(3-hydroxytetradecanoyl)glucosamine → 2 H+ + 2,3-Bis(3-hydroxytetradecanoyl)-beta-D-glucosaminyl 1-phosphate + UMP in the cytosol. UDP-sugar hydrolase (EC 3.6.1.54), encoded by WP_035071774.1 or WP_035076944.1.
- KDO(2)-lipid IV(A) with laurate + Myristoyl-ACP (n-C14:0ACP) → Acyl carrier protein + KDO(2)-lipid (A) in the cytosol. Endotoxin Synthesis (myristoyl transferase) (EC 2.3.1.243), no gene assigned.
- ATP [cytosol] + H2O [cytosol] + KDO(2)-lipid (A) [cytosol] → ADP [cytosol] + H+ [cytosol] + Phosphate [cytosol] + KDO(2)-lipid (A) [periplasm]. Lipid A transport via ABC system (periplasm), encoded by WP_035069995.1 or WP_035074462.1 or WP_035075244.1.
- KDO(2)-lipid (A) [periplasm] → KDO(2)-lipid (A) [extracellular space]. Lipid A transport via vector (periplasm to extracellular), no gene assigned.

Genes: WP_035071596.1, WP_035073048.1, WP_035071199.1, WP_035071195.1, WP_035069995.1, WP_035074462.1, WP_035075244.1, WP_035072545.1, WP_035074121.1, WP_035070443.1, WP_035070874.1, WP_035070877.1, WP_010855324.1, WP_035070875.1, WP_035071774.1, WP_035076944.1